Organism: Parastagonospora nodorum SN15. Proteins placed by automatic annotation (unreviewed entries).

Other members. Genes: JI435_112240 (A0A7U2I8S3)

Pathway: S-adenosylmethioninamine biosynthesis (amine and polyamine biosynthesis) in Parastagonospora nodorum SN15.
